EMBL GEMs Lentibacillus amyloliquefaciens LAM0015: Polyprenyl Metabolism
Organism: Lentibacillus amyloliquefaciens LAM0015
3 reactions and 1 gene.
The model file names no subsystems; reactions are grouped by the subsystem or pathway that their identifiers have in BiGG, VMH, KEGG or MetaCyc, so a group may be only a fragment of its pathway.

- Farnesyl diphosphate + 7 Isopentenyl diphosphate → 7 Diphosphate + All trans Decaprenyl diphosphate in the cytosol. Decaprenyl synthase (EC 2.5.1.91), no gene assigned.
- Isopentenyl diphosphate + All trans Decaprenyl diphosphate → Diphosphate + Undecaprenyl diphosphate in the cytosol. Undecaprenyl-diphosphate synthase, encoded by WP_068441061.1.
- 2-C-methyl-D-erythritol 2,4-cyclodiphosphate + H+ → 1-hydroxy-2-methyl-2-(E)-butenyl 4-diphosphate + H2O in the cytosol. 2C-methyl-D-erythritol 2,4 cyclodiphosphate dehydratase, no gene assigned.